Organism: Hyalangium minutum. Proteins placed by automatic annotation (unreviewed entries).

Sub-pathway: L-isoleucine from 2-oxobutanoate
Step 4 of 4: branched-chain-amino-acid transaminase (EC 2.6.1.42). Genes: ilvE (DB31_4244, A0A085W375)
  L-leucine + 2-oxoglutarate = 4-methyl-2-oxopentanoate + L-glutamate [RHEA:18321]
  L-isoleucine + 2-oxoglutarate = (S)-3-methyl-2-oxopentanoate + L-glutamate [RHEA:24801]
  L-valine + 2-oxoglutarate = 3-methyl-2-oxobutanoate + L-glutamate [RHEA:24813]

Pathway: L-isoleucine biosynthesis (amino-acid biosynthesis) in Hyalangium minutum.
